A KEGG organism pathway
Organism: Novosphingobium aeonii I1 (Prokaryotes > Bacteria > Alphaproteobacteria > Sphingomonadales)
Genes are placed on KEGG's reference pathway by orthology. The organism may not use every step.
Only part of this genome's gene assignments is listed here.

Reactions:
UDP-alpha-D-galactose <=> UDP-glucose. UDP-glucose <=> UDP-alpha-D-galactose (R00291, EC 5.1.3.2). Catalysed by UDP-glucose 4-epimerase: galE (ACLIMP_05660), galE (ACLIMP_18785).

The pathway described above: Galactose metabolism - Novosphingobium aeonii I1
KEGG pathway naeo00052
Class: Metabolism > Carbohydrate metabolism
